LOC_Os04g42570 targets
Oryza sativa Japonica Group, PlantRegMap

Genes with the motif in their promoter (986):
ChrSy.fgenesh.gene.18, ChrSy.fgenesh.gene.63, ChrUn.fgenesh.gene.61, LOC_Os01g01050, LOC_Os01g01200, LOC_Os01g02510, LOC_Os01g02660, LOC_Os01g02670, LOC_Os01g02970, LOC_Os01g04660, LOC_Os01g04900, LOC_Os01g04910, LOC_Os01g05070, LOC_Os01g05170, LOC_Os01g05200, LOC_Os01g07180, LOC_Os01g07640, LOC_Os01g07790, LOC_Os01g08930, LOC_Os01g09246, LOC_Os01g09480, LOC_Os01g10830, LOC_Os01g11710, LOC_Os01g11952, LOC_Os01g12330,
LOC_Os01g12660, LOC_Os01g12720, LOC_Os01g16060, LOC_Os01g16480, LOC_Os01g16770, LOC_Os01g16910, LOC_Os01g19200, LOC_Os01g19840, LOC_Os01g20820, LOC_Os01g20830, LOC_Os01g21520, LOC_Os01g22410, LOC_Os01g22490, LOC_Os01g23360, LOC_Os01g24330, LOC_Os01g25300, LOC_Os01g27930, LOC_Os01g28730, LOC_Os01g29100, LOC_Os01g29260, LOC_Os01g29560, LOC_Os01g29570, LOC_Os01g29730, LOC_Os01g31050, LOC_Os01g32490,
LOC_Os01g32510, LOC_Os01g32540, LOC_Os01g32550, LOC_Os01g33560, LOC_Os01g34470, LOC_Os01g35690, LOC_Os01g36440, LOC_Os01g37300, LOC_Os01g37930, LOC_Os01g38560, LOC_Os01g39740, LOC_Os01g40000, LOC_Os01g40960, LOC_Os01g41080, LOC_Os01g41110, LOC_Os01g41610, LOC_Os01g42630, LOC_Os01g42640, LOC_Os01g43170, LOC_Os01g43550, LOC_Os01g43600, LOC_Os01g45530, LOC_Os01g46080, LOC_Os01g46530, LOC_Os01g46620,
LOC_Os01g46840, LOC_Os01g47650, LOC_Os01g47830, LOC_Os01g47880, LOC_Os01g49010, LOC_Os01g49090, LOC_Os01g50870, LOC_Os01g51690, LOC_Os01g52140, LOC_Os01g52780, LOC_Os01g53430, LOC_Os01g53640, LOC_Os01g53670, LOC_Os01g54150, LOC_Os01g54630, LOC_Os01g55180, LOC_Os01g55310, LOC_Os01g56400, LOC_Os01g56500, LOC_Os01g57100, LOC_Os01g58010, LOC_Os01g58870, LOC_Os01g59350, LOC_Os01g60500, LOC_Os01g60910,
LOC_Os01g61000, LOC_Os01g61170, LOC_Os01g61180, LOC_Os01g61970, LOC_Os01g63310, LOC_Os01g63600, LOC_Os01g65980, LOC_Os01g66080, LOC_Os01g66320, LOC_Os01g67290, LOC_Os01g67530, LOC_Os01g67720, LOC_Os01g67730, LOC_Os01g68130, LOC_Os01g68324, LOC_Os01g68930, LOC_Os01g69810, LOC_Os01g71130, LOC_Os01g71460, LOC_Os01g71660, LOC_Os01g72340, LOC_Os01g72790, LOC_Os01g72810, LOC_Os01g73662, LOC_Os01g74450,
LOC_Os02g02190, LOC_Os02g02510, LOC_Os02g02520, LOC_Os02g02570, LOC_Os02g03250, LOC_Os02g03930, LOC_Os02g04440, LOC_Os02g05230, LOC_Os02g07380, LOC_Os02g07620, LOC_Os02g09420, LOC_Os02g09490, LOC_Os02g10330, LOC_Os02g10520, LOC_Os02g10630, LOC_Os02g11665, LOC_Os02g13520, LOC_Os02g13970, LOC_Os02g14120, LOC_Os02g15830, LOC_Os02g16860, LOC_Os02g16909, LOC_Os02g16990, LOC_Os02g18280, LOC_Os02g20410,
LOC_Os02g20570, LOC_Os02g20720, LOC_Os02g20810, LOC_Os02g21130, LOC_Os02g22030, LOC_Os02g22040, LOC_Os02g22630, LOC_Os02g24340, LOC_Os02g25300, LOC_Os02g25780, LOC_Os02g26230, LOC_Os02g27000, LOC_Os02g27180, LOC_Os02g28250, LOC_Os02g28320, LOC_Os02g28530, LOC_Os02g29190, LOC_Os02g29740, LOC_Os02g30490, LOC_Os02g30790, LOC_Os02g31060, LOC_Os02g32465, LOC_Os02g32770, LOC_Os02g33140, LOC_Os02g33200,
LOC_Os02g35630, LOC_Os02g36100, LOC_Os02g37000, LOC_Os02g37140, LOC_Os02g37470, LOC_Os02g39170, LOC_Os02g39180, LOC_Os02g39490, LOC_Os02g40560, LOC_Os02g40720, LOC_Os02g40930, LOC_Os02g41690, LOC_Os02g42585, LOC_Os02g42650, LOC_Os02g43270, LOC_Os02g44235, LOC_Os02g47250, LOC_Os02g47710, LOC_Os02g49380, LOC_Os02g49460, LOC_Os02g50330, LOC_Os02g51300, LOC_Os02g51720, LOC_Os02g52020, LOC_Os02g52070,
LOC_Os02g52690, LOC_Os02g53000, LOC_Os02g53260, LOC_Os02g54000, LOC_Os02g54120, LOC_Os02g54220, LOC_Os02g54270, LOC_Os02g56210, LOC_Os02g56219, LOC_Os02g56700, LOC_Os02g57390, LOC_Os02g57850, LOC_Os03g02300, LOC_Os03g02800, LOC_Os03g03600, LOC_Os03g04140, LOC_Os03g04240, LOC_Os03g05680, LOC_Os03g06000, LOC_Os03g06400, LOC_Os03g06980, LOC_Os03g07020, LOC_Os03g07400, LOC_Os03g07950, LOC_Os03g08600,
LOC_Os03g08840, LOC_Os03g10390, LOC_Os03g10450, LOC_Os03g10460, LOC_Os03g10570, LOC_Os03g12130, LOC_Os03g15570, LOC_Os03g15880, LOC_Os03g16070, LOC_Os03g16840, LOC_Os03g16870, LOC_Os03g17050, LOC_Os03g17690, LOC_Os03g18520, LOC_Os03g20450, LOC_Os03g21060, LOC_Os03g22030, LOC_Os03g22840, LOC_Os03g24010, LOC_Os03g24800, LOC_Os03g25150, LOC_Os03g26530, LOC_Os03g29100, LOC_Os03g29650, LOC_Os03g30100,
LOC_Os03g30390, LOC_Os03g32550, LOC_Os03g33110, LOC_Os03g33160, LOC_Os03g33270, LOC_Os03g33420, LOC_Os03g33460, LOC_Os03g34190, LOC_Os03g35490, LOC_Os03g35970, LOC_Os03g37140, LOC_Os03g37194, LOC_Os03g37640, LOC_Os03g37670, LOC_Os03g37736, LOC_Os03g37742, LOC_Os03g38270, LOC_Os03g38390, LOC_Os03g38500, LOC_Os03g40260, LOC_Os03g40960, LOC_Os03g43850, LOC_Os03g44484, LOC_Os03g44580, LOC_Os03g45160,
LOC_Os03g45220, LOC_Os03g45490, LOC_Os03g46740, LOC_Os03g47600, LOC_Os03g47720, LOC_Os03g47830, LOC_Os03g48360, LOC_Os03g48364, LOC_Os03g48690, LOC_Os03g48830, LOC_Os03g48840, LOC_Os03g49150, LOC_Os03g49580, LOC_Os03g52350, LOC_Os03g52510, LOC_Os03g52670, LOC_Os03g52960, LOC_Os03g53110, LOC_Os03g54750, LOC_Os03g55150, LOC_Os03g55670, LOC_Os03g55960, LOC_Os03g56260, LOC_Os03g57360, LOC_Os03g57500,
LOC_Os03g57760, LOC_Os03g57820, LOC_Os03g59460, LOC_Os03g59680, LOC_Os03g60090, LOC_Os03g61680, LOC_Os03g63820, LOC_Os03g63850, LOC_Os03g64200, LOC_Os04g01760, LOC_Os04g02150, LOC_Os04g03010, LOC_Os04g03990, LOC_Os04g04254, LOC_Os04g05770, LOC_Os04g05830, LOC_Os04g05890, LOC_Os04g07500, LOC_Os04g07830, LOC_Os04g08620, LOC_Os04g08740, LOC_Os04g09510, LOC_Os04g10050, LOC_Os04g11260, LOC_Os04g11720,
LOC_Os04g12130, LOC_Os04g13100, LOC_Os04g13980, LOC_Os04g14390, LOC_Os04g16190, LOC_Os04g16330, LOC_Os04g18340, LOC_Os04g19780, LOC_Os04g22170, LOC_Os04g22570, LOC_Os04g23030, LOC_Os04g23070, LOC_Os04g24140, LOC_Os04g24170, LOC_Os04g24340, LOC_Os04g24940, LOC_Os04g25620, LOC_Os04g25670, LOC_Os04g27160, LOC_Os04g27990, LOC_Os04g29120, LOC_Os04g30090, LOC_Os04g31070, LOC_Os04g31950, LOC_Os04g32720,
LOC_Os04g33790, LOC_Os04g34140, LOC_Os04g34440, LOC_Os04g35230, LOC_Os04g35420, LOC_Os04g35630, LOC_Os04g35840, LOC_Os04g36810, LOC_Os04g37550, LOC_Os04g37904, LOC_Os04g39320, LOC_Os04g39380, LOC_Os04g39760, LOC_Os04g40000, LOC_Os04g40450, LOC_Os04g40650, LOC_Os04g40880, LOC_Os04g40900, LOC_Os04g41280, LOC_Os04g41540, LOC_Os04g41810, LOC_Os04g42480, LOC_Os04g42600, LOC_Os04g42860, LOC_Os04g45480,
LOC_Os04g46010, LOC_Os04g46980, LOC_Os04g47620, LOC_Os04g47710, LOC_Os04g48950, LOC_Os04g48960, LOC_Os04g49040, LOC_Os04g49954, LOC_Os04g50100, LOC_Os04g51200, LOC_Os04g51560, LOC_Os04g51690, LOC_Os04g52540, LOC_Os04g52760, LOC_Os04g52770, LOC_Os04g52920, LOC_Os04g54050, LOC_Os04g54150, LOC_Os04g54474, LOC_Os04g54690, LOC_Os04g54930, LOC_Os04g55140, LOC_Os04g55830, LOC_Os04g56080, LOC_Os04g57100,
LOC_Os04g57610, LOC_Os05g00996, LOC_Os05g01040, LOC_Os05g02030, LOC_Os05g02040, LOC_Os05g02960, LOC_Os05g03620, LOC_Os05g04490, LOC_Os05g05190, LOC_Os05g05690, LOC_Os05g06440, LOC_Os05g06814, LOC_Os05g06970, LOC_Os05g07000, LOC_Os05g07130, LOC_Os05g09704, LOC_Os05g10440, LOC_Os05g10990, LOC_Os05g11750, LOC_Os05g12260, LOC_Os05g13750, LOC_Os05g14350, LOC_Os05g14770, LOC_Os05g15070, LOC_Os05g15200,
LOC_Os05g17750, LOC_Os05g17980, LOC_Os05g19080, LOC_Os05g22440, LOC_Os05g23210, LOC_Os05g24030, LOC_Os05g24660, LOC_Os05g24720, LOC_Os05g25280, LOC_Os05g25720, LOC_Os05g27370, LOC_Os05g27870, LOC_Os05g27940, LOC_Os05g27950, LOC_Os05g28430, LOC_Os05g28670, LOC_Os05g29100, LOC_Os05g30100, LOC_Os05g31254, LOC_Os05g31520, LOC_Os05g31850, LOC_Os05g31940, LOC_Os05g32400, LOC_Os05g32490, LOC_Os05g32930,
LOC_Os05g32940, LOC_Os05g33190, LOC_Os05g33210, LOC_Os05g33470, LOC_Os05g33480, LOC_Os05g33690, LOC_Os05g33780, LOC_Os05g34370, LOC_Os05g34700, LOC_Os05g35090, LOC_Os05g35390, LOC_Os05g37225, LOC_Os05g37770, LOC_Os05g38110, LOC_Os05g38170, LOC_Os05g38450, LOC_Os05g39010, LOC_Os05g39370, LOC_Os05g39630, LOC_Os05g39710, LOC_Os05g40280, LOC_Os05g40430, LOC_Os05g40720, LOC_Os05g40730, LOC_Os05g40840,
LOC_Os05g41400, LOC_Os05g42160, LOC_Os05g42220, LOC_Os05g42448, LOC_Os05g42950, LOC_Os05g43220, LOC_Os05g44890, LOC_Os05g45790, LOC_Os05g45810, LOC_Os05g47460, LOC_Os05g48340, LOC_Os05g49820, LOC_Os05g51330, LOC_Os06g01400, LOC_Os06g02580, LOC_Os06g03710, LOC_Os06g03980, LOC_Os06g04860, LOC_Os06g05490, LOC_Os06g05860, LOC_Os06g06090, LOC_Os06g06390, LOC_Os06g06840, LOC_Os06g07490, LOC_Os06g08220,
LOC_Os06g08940, LOC_Os06g09330, LOC_Os06g10350, LOC_Os06g11420, LOC_Os06g11700, LOC_Os06g12610, LOC_Os06g13640, LOC_Os06g13839, LOC_Os06g14490, LOC_Os06g14850, LOC_Os06g16290, LOC_Os06g17680, LOC_Os06g17870, LOC_Os06g18710, LOC_Os06g19530, LOC_Os06g20730, LOC_Os06g21300, LOC_Os06g21460, LOC_Os06g21970, LOC_Os06g22890, LOC_Os06g23260, LOC_Os06g23830, LOC_Os06g24010, LOC_Os06g24270, LOC_Os06g24660,
LOC_Os06g27580, LOC_Os06g28420, LOC_Os06g29410, LOC_Os06g31150, LOC_Os06g31500, LOC_Os06g31570, LOC_Os06g31580, LOC_Os06g32674, LOC_Os06g32960, LOC_Os06g34220, LOC_Os06g34590, LOC_Os06g35190, LOC_Os06g35860, LOC_Os06g36670, LOC_Os06g36720, LOC_Os06g37150, LOC_Os06g37260, LOC_Os06g37600, LOC_Os06g37850, LOC_Os06g38612, LOC_Os06g38620, LOC_Os06g38890, LOC_Os06g39300, LOC_Os06g39470, LOC_Os06g39770,
LOC_Os06g39860, LOC_Os06g40650, LOC_Os06g41180, LOC_Os06g42220, LOC_Os06g43330, LOC_Os06g43740, LOC_Os06g43790, LOC_Os06g44140, LOC_Os06g44275, LOC_Os06g44290, LOC_Os06g44460, LOC_Os06g44740, LOC_Os06g44920, LOC_Os06g45710, LOC_Os06g45730, LOC_Os06g45760, LOC_Os06g46065, LOC_Os06g46270, LOC_Os06g46510, LOC_Os06g47170, LOC_Os06g48000, LOC_Os06g48040, LOC_Os06g48620, LOC_Os06g48650, LOC_Os06g49420,
LOC_Os06g49460, LOC_Os06g50154, LOC_Os06g50330, LOC_Os07g02290, LOC_Os07g02600, LOC_Os07g03180, LOC_Os07g03700, LOC_Os07g04300, LOC_Os07g04480, LOC_Os07g05120, LOC_Os07g06660, LOC_Os07g06850, LOC_Os07g07050, LOC_Os07g07340, LOC_Os07g07930, LOC_Os07g08160, LOC_Os07g08440, LOC_Os07g09220, LOC_Os07g09230, LOC_Os07g11250, LOC_Os07g11390, LOC_Os07g12640, LOC_Os07g13634, LOC_Os07g13700, LOC_Os07g13860,
LOC_Os07g13969, LOC_Os07g14330, LOC_Os07g14570, LOC_Os07g14780, LOC_Os07g15280, LOC_Os07g16070, LOC_Os07g18520, LOC_Os07g19300, LOC_Os07g20170, LOC_Os07g22770, LOC_Os07g23310, LOC_Os07g23760, LOC_Os07g24320, LOC_Os07g24330, LOC_Os07g24480, LOC_Os07g24560, LOC_Os07g25930, LOC_Os07g26100, LOC_Os07g28890, LOC_Os07g30060, LOC_Os07g30240, LOC_Os07g31160, LOC_Os07g31530, LOC_Os07g32220, LOC_Os07g32650,
LOC_Os07g34500, LOC_Os07g34800, LOC_Os07g35240, LOC_Os07g35810, LOC_Os07g38150, LOC_Os07g38420, LOC_Os07g39910, LOC_Os07g40060, LOC_Os07g40320, LOC_Os07g40490, LOC_Os07g40730, LOC_Os07g40910, LOC_Os07g41439, LOC_Os07g41540, LOC_Os07g41870, LOC_Os07g42050, LOC_Os07g43110, LOC_Os07g43500, LOC_Os07g44650, LOC_Os07g45690, LOC_Os07g46190, LOC_Os07g46630, LOC_Os07g46750, LOC_Os07g46840, LOC_Os07g46960,
LOC_Os07g49050, LOC_Os07g49190, LOC_Os07g49460, LOC_Os07g49490, LOC_Os08g03090, LOC_Os08g03610, LOC_Os08g03940, LOC_Os08g04970, LOC_Os08g05530, LOC_Os08g07410, LOC_Os08g07700, LOC_Os08g08520, LOC_Os08g08560, LOC_Os08g08580, LOC_Os08g08600, LOC_Os08g08810, LOC_Os08g08920, LOC_Os08g09170, LOC_Os08g09570, LOC_Os08g09840, LOC_Os08g09910, LOC_Os08g12120, LOC_Os08g12640, LOC_Os08g12910, LOC_Os08g13190,
LOC_Os08g13720, LOC_Os08g14360, LOC_Os08g14364, LOC_Os08g15100, LOC_Os08g15400, LOC_Os08g15420, LOC_Os08g15680, LOC_Os08g16020, LOC_Os08g16680, LOC_Os08g17210, LOC_Os08g17950, LOC_Os08g19170, LOC_Os08g20544, LOC_Os08g20690, LOC_Os08g20922, LOC_Os08g21000, LOC_Os08g21230, LOC_Os08g21740, LOC_Os08g23180, LOC_Os08g23540, LOC_Os08g23750, LOC_Os08g25510, LOC_Os08g25770, LOC_Os08g25980, LOC_Os08g27676,
LOC_Os08g27678, LOC_Os08g27790, LOC_Os08g27920, LOC_Os08g28230, LOC_Os08g29080, LOC_Os08g30070, LOC_Os08g30460, LOC_Os08g31180, LOC_Os08g31390, LOC_Os08g32020, LOC_Os08g32310, LOC_Os08g33280, LOC_Os08g34080, LOC_Os08g34400, LOC_Os08g34690, LOC_Os08g35560, LOC_Os08g35700, LOC_Os08g35800, LOC_Os08g35880, LOC_Os08g35939, LOC_Os08g37810, LOC_Os08g38720, LOC_Os08g38840, LOC_Os08g39750, LOC_Os08g40020,
LOC_Os08g40180, LOC_Os08g40340, LOC_Os08g40390, LOC_Os08g40570, LOC_Os08g40910, LOC_Os08g40919, LOC_Os08g41054, LOC_Os08g42020, LOC_Os08g42330, LOC_Os08g42340, LOC_Os08g42720, LOC_Os08g42880, LOC_Os08g43350, LOC_Os08g43800, LOC_Os08g44710, LOC_Os09g01720, LOC_Os09g01990, LOC_Os09g03270, LOC_Os09g04000, LOC_Os09g05050, LOC_Os09g07840, LOC_Os09g08730, LOC_Os09g09110, LOC_Os09g09120, LOC_Os09g09944,
LOC_Os09g11490, LOC_Os09g11550, LOC_Os09g12090, LOC_Os09g12320, LOC_Os09g14110, LOC_Os09g14210, LOC_Os09g14230, LOC_Os09g14710, LOC_Os09g15170, LOC_Os09g16610, LOC_Os09g16690, LOC_Os09g19630, LOC_Os09g19790, LOC_Os09g20070, LOC_Os09g20180, LOC_Os09g20650, LOC_Os09g21310, LOC_Os09g21770, LOC_Os09g22020, LOC_Os09g22450, LOC_Os09g22510, LOC_Os09g23150, LOC_Os09g23650, LOC_Os09g23660, LOC_Os09g23800,
LOC_Os09g25410, LOC_Os09g26830, LOC_Os09g27240, LOC_Os09g27890, LOC_Os09g27960, LOC_Os09g27990, LOC_Os09g28200, LOC_Os09g28540, LOC_Os09g29020, LOC_Os09g30330, LOC_Os09g31240, LOC_Os09g31250, LOC_Os09g32030, LOC_Os09g32210, LOC_Os09g32948, LOC_Os09g33780, LOC_Os09g33800, LOC_Os09g33890, LOC_Os09g33900, LOC_Os09g34130, LOC_Os09g34850, LOC_Os09g37270, LOC_Os09g37920, LOC_Os09g38400, LOC_Os09g38710,
LOC_Os09g38910, LOC_Os09g38960, LOC_Os09g39420, LOC_Os10g01870, LOC_Os10g03370, LOC_Os10g03700, LOC_Os10g03710, LOC_Os10g05230, LOC_Os10g06280, LOC_Os10g06300, LOC_Os10g08440, LOC_Os10g11570, LOC_Os10g11710, LOC_Os10g12000, LOC_Os10g12020, LOC_Os10g14120, LOC_Os10g15180, LOC_Os10g16530, LOC_Os10g18010, LOC_Os10g18026, LOC_Os10g18600, LOC_Os10g19990, LOC_Os10g20220, LOC_Os10g20650, LOC_Os10g23970,
LOC_Os10g24500, LOC_Os10g25070, LOC_Os10g25690, LOC_Os10g25750, LOC_Os10g25830, LOC_Os10g27150, LOC_Os10g31500, LOC_Os10g31720, LOC_Os10g31950, LOC_Os10g33830, LOC_Os10g34090, LOC_Os10g35240, LOC_Os10g35250, LOC_Os10g36626, LOC_Os10g36780, LOC_Os10g40190, LOC_Os10g40220, LOC_Os10g40600, LOC_Os10g40859, LOC_Os10g42720, LOC_Os11g02400, LOC_Os11g03170, LOC_Os11g03484, LOC_Os11g03830, LOC_Os11g04030,
LOC_Os11g05840, LOC_Os11g05880, LOC_Os11g06170, LOC_Os11g06650, LOC_Os11g07420, LOC_Os11g10200, LOC_Os11g11280, LOC_Os11g12600, LOC_Os11g12700, LOC_Os11g14300, LOC_Os11g14450, LOC_Os11g15130, LOC_Os11g15400, LOC_Os11g16440, LOC_Os11g16530, LOC_Os11g18450, LOC_Os11g19120, LOC_Os11g19200, LOC_Os11g19840, LOC_Os11g20360, LOC_Os11g20430, LOC_Os11g20570, LOC_Os11g21820, LOC_Os11g22800, LOC_Os11g22930,
LOC_Os11g23020, LOC_Os11g23160, LOC_Os11g23790, LOC_Os11g24110, LOC_Os11g24760, LOC_Os11g25290, LOC_Os11g25360, LOC_Os11g25820, LOC_Os11g25950, LOC_Os11g26100, LOC_Os11g26410, LOC_Os11g27530, LOC_Os11g27540, LOC_Os11g28310, LOC_Os11g28570, LOC_Os11g28590, LOC_Os11g31830, LOC_Os11g33020, LOC_Os11g34260, LOC_Os11g34390, LOC_Os11g34690, LOC_Os11g34960, LOC_Os11g35350, LOC_Os11g35550, LOC_Os11g36430,
LOC_Os11g36440, LOC_Os11g36630, LOC_Os11g37940, LOC_Os11g38020, LOC_Os11g38630, LOC_Os11g39590, LOC_Os11g41365, LOC_Os11g41390, LOC_Os11g41875, LOC_Os11g41920, LOC_Os11g42490, LOC_Os11g43040, LOC_Os11g43600, LOC_Os11g43680, LOC_Os11g44700, LOC_Os11g44870, LOC_Os11g47448, LOC_Os11g47630, LOC_Os12g01449, LOC_Os12g03290, LOC_Os12g03860, LOC_Os12g05450, LOC_Os12g06370, LOC_Os12g06480, LOC_Os12g06520,
LOC_Os12g06720, LOC_Os12g07160, LOC_Os12g08440, LOC_Os12g08590, LOC_Os12g10680, LOC_Os12g11720, LOC_Os12g11890, LOC_Os12g12360, LOC_Os12g12880, LOC_Os12g13520, LOC_Os12g13590, LOC_Os12g15620, LOC_Os12g21680, LOC_Os12g22030, LOC_Os12g22210, LOC_Os12g22230, LOC_Os12g23090, LOC_Os12g23330, LOC_Os12g23340, LOC_Os12g23350, LOC_Os12g24210, LOC_Os12g24330, LOC_Os12g25940, LOC_Os12g26880, LOC_Os12g26950,
LOC_Os12g27000, LOC_Os12g27650, LOC_Os12g28610, LOC_Os12g28620, LOC_Os12g29434, LOC_Os12g30270, LOC_Os12g30540, LOC_Os12g31060, LOC_Os12g31300, LOC_Os12g31310, LOC_Os12g31530, LOC_Os12g31680, LOC_Os12g31870, LOC_Os12g32060, LOC_Os12g32150, LOC_Os12g32430, LOC_Os12g32650, LOC_Os12g32950, LOC_Os12g33240, LOC_Os12g33370, LOC_Os12g35000, LOC_Os12g35260, LOC_Os12g35560, LOC_Os12g36180, LOC_Os12g36900,
LOC_Os12g37000, LOC_Os12g37570, LOC_Os12g38910, LOC_Os12g40600, LOC_Os12g40670, LOC_Os12g41470, LOC_Os12g42530, LOC_Os12g42650, LOC_Os12g42660, LOC_Os12g44230, VIPP1
